1547448.3 (emmamglass/ProbioticsAndWomensHealth): Peptidoglycan biosynthesis
Organism: Arachnia rubra
6 reactions and 8 genes.
The model file names no subsystems; reactions are grouped by the subsystem or pathway that their identifiers have in BiGG, VMH, KEGG or MetaCyc, so a group may be only a fragment of its pathway.
The model names genes by KEGG entries, such as thu:AC731_011185. These are probably homologs, not this organism's own genes.

1. Udp-N-Acetylmuramoyl-L-Alanyl-D-Glutamyl-L-Lysine:Alanyl-D-Alanine Ligase (Adp-Forming), EC 6.3.2.10
   UDP-N-acetylmuramoyl-L-alanyl-D-glutamyl-L-lysine + ATP + Ala-Ala <-> UDP-N-acetylmuramoyl-L-alanyl-D-glutamyl-L-lysyl-D-alanyl-D-alanine + ADP + Phosphate + H+  (cytosol)
   Genes: thu:AC731_011185 or ppc:HMPREF9154_1924 or hmo:HM1_1592

2. Undecaprenyl-diphosphate phosphohydrolase, EC 3.6.1.27
   Bactoprenyl diphosphate + H2O -> Phosphate + 2 H+ + Undecaprenylphosphate  (cytosol)
   Genes: tfa:BW733_14740

3. Udpmurac(Oyl-L-Ala-D-Gamma-Glu-L-Lys-D-Ala-D-Ala):Undecaprenyl-Phosphate Phospho-N-Acetylmuramoyl-Pentapeptide-Transferase, EC 2.7.8.13
   UDPMurAc(oyl-L-Ala-D-gamma-Glu-L-Lys-D-Ala-D-Ala) + Undecaprenylphosphate <-> MurAc(oyl-L-Ala-D-gamma-Glu-L-Lys-D-Ala-D-Ala)-diphospho- undecaprenol + UMP  (cytosol)
   Genes: ppc:HMPREF9154_1923

4. Udp-N-Acetylmuramoyl-L-Alanyl-Gamma-D-Glutamyl-Meso-2,6-Diaminopimeloyl-D-Alanyl-D-Alanine:Undecaprenyl-Phosphate Phospho-N-Acetylmuramoyl-Pentapeptide-Transferase, EC 2.7.8.13
   Undecaprenylphosphate + UDP-N-acetylmuramoyl-L-alanyl-D-glutamyl-6-carboxy-L-lysyl-D-alanyl- D-alanine <-> Undecaprenyl-diphospho-N-acetylmuramoyl-L-alanyl-D-glutamyl-meso-2-6-diaminopimeloyl-D-alanyl-D-alanine + UMP  (cytosol)
   Genes: ppc:HMPREF9154_1923

5. Udp-N-Acetyl-D-Glucosamine:Undecaprenyl-Diphospho-N-Acetylmuramoyl-L-Alanyl-Gamma-D-Glutamyl-Meso-2,6-Diaminopimeloyl-D-Alanyl-D-Alanine 4-Beta-N-Acetylglucosaminlytransferase, EC 2.4.1.227
   Undecaprenyl-diphospho-N-acetylmuramoyl-L-alanyl-D-glutamyl-meso-2-6-diaminopimeloyl-D-alanyl-D-alanine + UDP-N-acetylglucosamine <-> Undecaprenyl-diphospho-N-acetylmuramoyl--N-acetylglucosamine-L-ala-D-glu-meso-2-6-diaminopimeloyl-D-ala-D-ala + UDP  (cytosol)
   Genes: lxy:O159_16300 or cfus:CYFUS_005601 or ppc:HMPREF9154_1920

6. Udp-N-Acetyl-D-Glucosamine:N-Acetyl-Alpha-D-Muramyl(Oyl-L-Ala-Gamma-D-Glu-L-Lys-D-Ala-D-Ala)-Diphosphoundecaprenol 4-Beta-N-Acetylglucosaminlytransferase, EC 2.4.1.227
   UDP-N-acetylglucosamine + MurAc(oyl-L-Ala-D-gamma-Glu-L-Lys-D-Ala-D-Ala)-diphospho- undecaprenol <-> Undecaprenyl-diphospho-N-acetylmuramoyl-(N-acetylglucosamine)-L-alanyl-gamma-D-glutamyl-L-lysyl-D-alanyl-D-alanine + UDP  (cytosol)
   Genes: lxy:O159_16300 or cfus:CYFUS_005601 or ppc:HMPREF9154_1920